EMBL GEMs Acinetobacter marinus ANC 3699: Folate biosynthesis
Organism: Acinetobacter marinus ANC 3699
3 reactions and 1 gene.
The model file names no subsystems; reactions are grouped by the subsystem or pathway that their identifiers have in BiGG, VMH, KEGG or MetaCyc, so a group may be only a fragment of its pathway.

- Dihydroneopterin -> Glycolaldehyde + 2 Amino 4 hydroxy 6 hydroxymethyl 7 8 dihydropteridine in the cytosol. Dihydroneopterin aldolase, no gene assigned.
- 4-Aminobenzoate + 2 Amino 4 hydroxy 6 hydroxymethyl 7 8 dihydropteridine -> Dihydropteroate + H2O in the cytosol. Dihydropteroate synthase, encoded by WP_092618059.1.
- Chorismate + Ammonium -> 4-amino-4-deoxychorismate + H2O in the cytosol. PABB (EC 2.6.1.85), no gene assigned.